L-histidine biosynthesis in Pseudomonas arsenicoxydans

Class: Amino-acid biosynthesis. Proteins placed by automatic annotation (unreviewed entries).

Sub-pathway: L-histidine from 5-phospho-alpha-D-ribose 1-diphosphate
Step 1 of 9: ATP phosphoribosyltransferase (EC 2.4.2.17). Genes: hisG (CUN61_00400, A0A1H0AKQ6)
  1-(5-phospho-beta-D-ribosyl)-ATP + diphosphate = 5-phospho-alpha-D-ribose 1-diphosphate + ATP [RHEA:18473]
Step 2 of 9: phosphoribosyl-ATP diphosphatase (EC 3.6.1.31). Genes: hisE (CUN61_02975, A0A1H0CD91)
  1-(5-phospho-beta-D-ribosyl)-ATP + H2O = 1-(5-phospho-beta-D-ribosyl)-5'-AMP + diphosphate + H(+) [RHEA:22828]
Step 3 of 9: phosphoribosyl-AMP cyclohydrolase (EC 3.5.4.19); phosphoribosyl-ATP diphosphatase (EC 3.6.1.31). Genes: hisI (CUN61_02970, A0A4P6G1C0)
  1-(5-phospho-beta-D-ribosyl)-5'-AMP + H2O = 1-(5-phospho-beta-D-ribosyl)-5-[(5-phospho-beta-D-ribosylamino)methylideneamino]imidazole-4-carboxamide [RHEA:20049]
  1-(5-phospho-beta-D-ribosyl)-ATP + H2O = 1-(5-phospho-beta-D-ribosyl)-5'-AMP + diphosphate + H(+) [RHEA:22828]
Step 4 of 9: 1-(5-phosphoribosyl)-5-[(5-phosphoribosylamino)methylideneamino]imidazole-4-carboxamide isomerase (EC 5.3.1.16). Genes: hisA (CUN61_03270, A0A4P6FVY5)
  1-(5-phospho-beta-D-ribosyl)-5-[(5-phospho-beta-D-ribosylamino)methylideneamino]imidazole-4-carboxamide = 5-[(5-phospho-1-deoxy-D-ribulos-1-ylimino)methylamino]-1-(5-phospho-beta-D-ribosyl)imidazole-4-carboxamide [RHEA:15469]
Step 5 of 9: imidazole glycerol-phosphate synthase (EC 4.3.2.10). Genes: hisF (CUN61_03265, A0A4V0YJB3)
  5-[(5-phospho-1-deoxy-D-ribulos-1-ylimino)methylamino]-1-(5-phospho-beta-D-ribosyl)imidazole-4-carboxamide + L-glutamine = D-erythro-1-(imidazol-4-yl)glycerol 3-phosphate + 5-amino-1-(5-phospho-beta-D-ribosyl)imidazole-4-carboxamide + L-glutamate + H(+) [RHEA:24793]
Step 5 of 9: imidazole glycerol-phosphate synthase (EC 4.3.2.10); glutaminase (EC 3.5.1.2). Genes: hisH (CUN61_03280, A0A1H0CK74)
  5-[(5-phospho-1-deoxy-D-ribulos-1-ylimino)methylamino]-1-(5-phospho-beta-D-ribosyl)imidazole-4-carboxamide + L-glutamine = D-erythro-1-(imidazol-4-yl)glycerol 3-phosphate + 5-amino-1-(5-phospho-beta-D-ribosyl)imidazole-4-carboxamide + L-glutamate + H(+) [RHEA:24793]
  L-glutamine + H2O = L-glutamate + NH4(+) [RHEA:15889]
Step 6 of 9: imidazoleglycerol-phosphate dehydratase (EC 4.2.1.19). Genes: hisB (CUN61_03285, A0A1H0CKA4)
  D-erythro-1-(imidazol-4-yl)glycerol 3-phosphate = 3-(imidazol-4-yl)-2-oxopropyl phosphate + H2O [RHEA:11040]
Step 7 of 9: histidinol-phosphate transaminase (EC 2.6.1.9). Genes: hisC (CUN61_00390, A0A4P6FWA5), hisC (CUN61_24360, A0A4P6GB27), hisC (CUN61_27340, A0A4P6GP49)
  L-histidinol phosphate + 2-oxoglutarate = 3-(imidazol-4-yl)-2-oxopropyl phosphate + L-glutamate [RHEA:23744]
Step 9 of 9: histidinol dehydrogenase (EC 1.1.1.23). Genes: hisD (CUN61_00395, A0A4P6FV30)
  L-histidinol + 2 NAD(+) + H2O = L-histidine + 2 NADH + 3 H(+) [RHEA:20641]

Not placed at a step:
Other members. Genes: hisZ (CUN61_02135, A0A4P6G0Y6)
